Sulfur relay system - Flavobacterium columnare
KEGG pathway fco04122
Organism: Flavobacterium columnare (Prokaryotes > Bacteria > Bacteroidota > Flavobacterium)
The steps and any description are KEGG's general ones. This genome's genes are matched to them by orthology.
Class: Genetic Information Processing > Folding, sorting and degradation

Interactions and regulation (reference wiring, genes placed by orthology):
  Key: -> activation, -| inhibition, => induced expression, =| repressed expression, --- binding, -+- dissociation, ..> indirect effect, -/- lost interaction, ... state change.
  FCOL_02045 [moaD] --- FCOL_08975 [moeB]/FCOL_02050 [moeZR]
  FCOL_00770 [iscS] -> FCOL_08975 [moeB]/FCOL_02050 [moeZR]

Genes:
  FCOL_00770: cysteine desulfurase [K04487; EC 2.8.1.7]
  mnmA (FCOL_05870): tRNA-specific 2-thiouridylase MnmA [K00566; EC 2.8.1.13]
  FCOL_02070: molybdenum cofactor biosynthesis protein A [K03639; EC 4.1.99.22]
  FCOL_02045: sulfur carrier protein ThiS [K03636]
  FCOL_08975: UBA/THIF-type NAD/FAD binding protein [K21029; EC 2.7.7.80]
  FCOL_02050: rhodanese-like protein [K21147; EC 2.7.7.80, 2.7.7.-, 2.8.1.11, 2.8.1.-]
  moaC (FCOL_02065): bifunctional molybdenum cofactor biosynthesis protein MoaC/MogA [K03637; EC 4.6.1.17]
  FCOL_08940: thiamine biosynthesis protein ThiS [K03154]
